# RNA biosynthesis > organelle machinery > RNA polymerase activities > plastid-encoded RNA polymerase (PEP) complex > regulatory co-factor components > component TAC15

Organism: Tarenaya hassleriana
Source: MapMan bin assignment (PLAZA 5.0)

Genes assigned to this bin (2):
- THA.LOC104799988
- THA.LOC104811888

Identifier: 15.6.1.2.3.5
Parent bin: RNA biosynthesis > organelle machinery > RNA polymerase activities > plastid-encoded RNA polymerase (PEP) complex > regulatory co-factor components
